One subsystem of EMBL GEMs Lysinibacillus odysseyi 34hs 1 NBRC 100172, a genome-scale metabolic model of Lysinibacillus odysseyi 34hs 1 NBRC 100172: 4 reactions and 3 genes.
The model file names no subsystems; reactions are grouped by the subsystem or pathway that their identifiers have in BiGG, VMH, KEGG or MetaCyc, so a group may be only a fragment of its pathway.

- D-Glucarate [extracellular space] + H+ [extracellular space] <-> D-Glucarate [cytosol] + H+ [cytosol]. D-glucarate transport via proton symport, reversible, encoded by WP_036159218.1.
- 3-hydroxycinnamic acid [extracellular space] + H+ [extracellular space] <-> 3-hydroxycinnamic acid [cytosol] + H+ [cytosol]. 3-hydroxycinnamic acid transport via proton symport, reversible, encoded by WP_036152721.1.
- 3-(3-hydroxy-phenyl)propionate [extracellular space] + H+ [extracellular space] <-> 3-(3-hydroxy-phenyl)propionate [cytosol] + H+ [cytosol]. 3-(3-hydroxyphenyl)propionate transport via proton symport, reversible, encoded by WP_036152721.1.
- H+ [extracellular space] + Phenylpropanoate [extracellular space] <-> H+ [cytosol] + Phenylpropanoate [cytosol]. 3-phenylpropionate transport via proton symport, reversible, encoded by WP_036154654.1.

Genes: WP_036159218.1, WP_036152721.1, WP_036154654.1

Subsystem: Putative Transporters